A KEGG organism pathway
Organism: Alnus glutinosa (common alder) (Eukaryotes > Plants > Eudicots > Birch family)
Genes are placed on KEGG's reference pathway by orthology. The organism may not use every step.

[Reaction sequence 1]
1. Naringenin => Dihydrokaempferol. Naringenin + 2-Oxoglutarate + Oxygen <=> Dihydrokaempferol + Succinate + CO2 (R02444, EC 1.14.11.9). Catalysed by naringenin 3-dioxygenase: 133851389.
2. Dihydrokaempferol => cis-3,4-Leucopelargonidin. cis-3,4-Leucopelargonidin + NADP+ <=> Dihydrokaempferol + NADPH + H+ (R03123, EC 1.1.1.219). Catalysed by bifunctional dihydroflavonol 4-reductase/flavanone 4-reductase: 133870740, 133872009.
3. cis-3,4-Leucopelargonidin => Pelargonidin. cis-3,4-Leucopelargonidin + 2-Oxoglutarate + Oxygen <=> Pelargonidin + Succinate + CO2 + 2 H2O (R04276, EC 1.14.20.4). Catalysed by anthocyanidin synthase: 133854322.

[Reaction sequence 2]
1. p-Coumaroyl-CoA => Isoliquiritigenin. p-Coumaroyl-CoA + 3 Malonyl-CoA + NADPH + H+ <=> Isoliquiritigenin + 4 CoA + 3 CO2 + NADP+ + H2O (R06568, EC 2.3.1.170). Catalysed by chalcone synthase: 133860107, 133860108, 133872611.
2. Isoliquiritigenin <=> Liquiritigenin (R06556, EC 5.5.1.6). Catalysed by chalcone isomerase: 133863568, 133864793.

[Further reactions]
Naringenin => Eriodictyol. Naringenin + [Reduced NADPH---hemoprotein reductase] + Oxygen <=> Eriodictyol + [Oxidized NADPH---hemoprotein reductase] + H2O (R02442, EC 1.14.14.81, 1.14.14.82). Catalysed by flavonoid 3'-monooxygenase: 133875135; flavonoid 3',5'-hydroxylase: 133878371.
Luteolin => Tricetin. Luteolin + [Reduced NADPH---hemoprotein reductase] + Oxygen <=> Tricetin + [Oxidized NADPH---hemoprotein reductase] + H2O (R10260, EC 1.14.14.81). Catalysed by flavonoid 3',5'-hydroxylase: 133878371.
Eriodictyol => Taxifolin. Eriodictyol + 2-Oxoglutarate + Oxygen <=> Taxifolin + Succinate + CO2 (R03640, EC 1.14.11.9). Catalysed by naringenin 3-dioxygenase: 133851389.
Taxifolin => Quercetin. Taxifolin + 2-Oxoglutarate + Oxygen <=> Quercetin + Succinate + CO2 + H2O (R02160, EC 1.14.20.6). Catalysed by flavonol synthase: 133851676, 133852540, 133858023.
Quercetin => Myricetin. Quercetin + [Reduced NADPH---hemoprotein reductase] + Oxygen <=> Myricetin + [Oxidized NADPH---hemoprotein reductase] + H2O (R10258, EC 1.14.14.81). Catalysed by flavonoid 3',5'-hydroxylase: 133878371.
Taxifolin => Leucocyanidin. Leucocyanidin + NADP+ <=> Taxifolin + NADPH + H+ (R03636, EC 1.1.1.219). Catalysed by bifunctional dihydroflavonol 4-reductase/flavanone 4-reductase: 133870740, 133872009.
Leucocyanidin => Cyanidin. Cyanidin + Succinate + CO2 + 2 H2O <=> Leucocyanidin + 2-Oxoglutarate + Oxygen + H+ (R05036, EC 1.14.20.4). Catalysed by anthocyanidin synthase: 133854322.
Leucocyanidin => Taxifolin. Leucocyanidin + 2-Oxoglutarate + Oxygen <=> Taxifolin + Succinate + CO2 + H2O (R05723, EC 1.14.20.4). Catalysed by anthocyanidin synthase: 133854322.
Taxifolin => Dihydromyricetin. Taxifolin + [Reduced NADPH---hemoprotein reductase] + Oxygen <=> Dihydromyricetin + [Oxidized NADPH---hemoprotein reductase] + H2O (R03639, EC 1.14.14.81). Catalysed by flavonoid 3',5'-hydroxylase: 133878371.
Dihydromyricetin => Leucodelphinidin. Leucodelphinidin + NADP+ <=> Dihydromyricetin + NADPH + H+ (R05038, EC 1.1.1.219). Catalysed by bifunctional dihydroflavonol 4-reductase/flavanone 4-reductase: 133870740, 133872009.
Leucodelphinidin => Delphinidin. Delphinidin + Succinate + CO2 + 2 H2O <=> Leucodelphinidin + 2-Oxoglutarate + Oxygen + H+ (R05037, EC 1.14.20.4). Catalysed by anthocyanidin synthase: 133854322.
Leucodelphinidin => (+)-Gallocatechin. Leucodelphinidin + NADPH + H+ <=> (+)-Gallocatechin + NADP+ + H2O (R06533, EC 1.17.1.3). Catalysed by leucoanthocyanidin reductase: 133865496, 133866636.
Dihydromyricetin => Myricetin. Dihydromyricetin + 2-Oxoglutarate + Oxygen <=> Myricetin + Succinate + CO2 + H2O (R06539, EC 1.14.20.6). Catalysed by flavonol synthase: 133851676, 133852540, 133858023.
Leucocyanidin => (+)-Catechin. Leucocyanidin + NADPH + H+ <=> (+)-Catechin + NADP+ + H2O (R06532, EC 1.17.1.3). Catalysed by leucoanthocyanidin reductase: 133865496, 133866636.
Eriodictyol => Luteoforol. Luteoforol + NADP+ <=> Eriodictyol + NADPH + H+ (R04901, EC 1.1.1.234). Catalysed by bifunctional dihydroflavonol 4-reductase/flavanone 4-reductase: 133870740, 133872009.
Eriodictyol => Pentahydroxyflavanone. Eriodictyol + [Reduced NADPH---hemoprotein reductase] + Oxygen <=> Pentahydroxyflavanone + [Oxidized NADPH---hemoprotein reductase] + H2O (R04902, EC 1.14.14.81). Catalysed by flavonoid 3',5'-hydroxylase: 133878371.
Pentahydroxyflavanone => Dihydromyricetin. Pentahydroxyflavanone + 2-Oxoglutarate + Oxygen <=> Dihydromyricetin + Succinate + CO2 (R05039, EC 1.14.11.9). Catalysed by naringenin 3-dioxygenase: 133851389.
Eriodictyol => Luteolin. Eriodictyol + [Reduced NADPH---hemoprotein reductase] + Oxygen <=> Luteolin + [Oxidized NADPH---hemoprotein reductase] + 2 H2O (R12279, EC 1.14.19.76). Catalysed by flavone synthase II: 133878474.
Apigenin => Luteolin. Apigenin + [Reduced NADPH---hemoprotein reductase] + Oxygen <=> Luteolin + [Oxidized NADPH---hemoprotein reductase] + H2O (R06537, EC 1.14.14.81, 1.14.14.82). Catalysed by flavonoid 3'-monooxygenase: 133875135; flavonoid 3',5'-hydroxylase: 133878371.
Naringenin => Apiforol. Naringenin + NADPH + H+ <=> Apiforol + NADP+ (R06610, EC 1.1.1.234). Catalysed by bifunctional dihydroflavonol 4-reductase/flavanone 4-reductase: 133870740, 133872009.
Naringenin => Apigenin. Naringenin + [Reduced NADPH---hemoprotein reductase] + Oxygen <=> Apigenin + [Oxidized NADPH---hemoprotein reductase] + 2 H2O (R12278, EC 1.14.19.76). Catalysed by flavone synthase II: 133878474.
Dihydrokaempferol => Taxifolin. Dihydrokaempferol + [Reduced NADPH---hemoprotein reductase] + Oxygen <=> Taxifolin + [Oxidized NADPH---hemoprotein reductase] + H2O (R03124, EC 1.14.14.81, 1.14.14.82). Catalysed by flavonoid 3'-monooxygenase: 133875135; flavonoid 3',5'-hydroxylase: 133878371.
Dihydrokaempferol => Kaempferol. Dihydrokaempferol + 2-Oxoglutarate + Oxygen <=> Kaempferol + Succinate + CO2 + H2O (R03126, EC 1.14.20.6). Catalysed by flavonol synthase: 133851676, 133852540, 133858023.
Kaempferol => Quercetin. Kaempferol + [Reduced NADPH---hemoprotein reductase] + Oxygen <=> Quercetin + [Oxidized NADPH---hemoprotein reductase] + H2O (R06538, EC 1.14.14.81, 1.14.14.82). Catalysed by flavonoid 3'-monooxygenase: 133875135; flavonoid 3',5'-hydroxylase: 133878371.
cis-3,4-Leucopelargonidin => Dihydrokaempferol. cis-3,4-Leucopelargonidin + 2-Oxoglutarate + Oxygen <=> Dihydrokaempferol + Succinate + CO2 + H2O (R06540, EC 1.14.20.4). Catalysed by anthocyanidin synthase: 133854322.
cis-3,4-Leucopelargonidin => Afzelechin. cis-3,4-Leucopelargonidin + NADPH + H+ <=> Afzelechin + NADP+ + H2O (R06615, EC 1.17.1.3). Catalysed by leucoanthocyanidin reductase: 133865496, 133866636.
p-Coumaroyl-CoA => Naringenin chalcone. p-Coumaroyl-CoA + 3 Malonyl-CoA <=> Naringenin chalcone + 4 CoA + 3 CO2 (R01613, EC 2.3.1.74). Catalysed by chalcone synthase: 133860107, 133860108, 133872611.
Naringenin chalcone => Naringenin. Naringenin <=> Naringenin chalcone (R02446, EC 5.5.1.6). Catalysed by chalcone isomerase: 133863568, 133864793.
p-Coumaroyl-CoA => 4-Coumaroylshikimate. p-Coumaroyl-CoA + Shikimate <=> CoA + 4-Coumaroylshikimate (R02416, EC 2.3.1.133). Catalysed by shikimate O-hydroxycinnamoyltransferase: 133862284, 133863607, 133869723, 133870302, 133873302, 133873734, 133873761, 133873934, 133879411, 133879791, 133880689.
4-Coumaroylshikimate => 5-O-Caffeoylshikimic acid. 4-Coumaroylshikimate + [Reduced NADPH---hemoprotein reductase] + Oxygen <=> 5-O-Caffeoylshikimic acid + [Oxidized NADPH---hemoprotein reductase] + H2O (R06582, EC 1.14.14.96). Catalysed by 5-O-(4-coumaroyl)-D-quinate 3'-monooxygenase: 133872607, 133872661, 133872710, 133873575, 133874013.
5-O-Caffeoylshikimic acid => Caffeoyl-CoA. 5-O-Caffeoylshikimic acid + CoA <=> Caffeoyl-CoA + Shikimate (R07433, EC 2.3.1.133). Catalysed by shikimate O-hydroxycinnamoyltransferase: 133862284, 133863607, 133869723, 133870302, 133873302, 133873734, 133873761, 133873934, 133879411, 133879791, 133880689.
Caffeoyl-CoA => Feruloyl-CoA. S-Adenosyl-L-methionine + Caffeoyl-CoA <=> S-Adenosyl-L-homocysteine + Feruloyl-CoA (R01942, EC 2.1.1.104). Catalysed by caffeoyl-CoA O-methyltransferase: 133857276, 133857379, 133857380, 133881703, 133882559, 133882592, 133882722.
Feruloyl-CoA => Homoeriodictyol chalcone. Feruloyl-CoA + 3 Malonyl-CoA <=> Homoeriodictyol chalcone + 4 CoA + 3 CO2 (R07989, EC 2.3.1.74). Catalysed by chalcone synthase: 133860107, 133860108, 133872611.
Caffeoyl-CoA => Eriodictyol chalcone. Caffeoyl-CoA + 3 Malonyl-CoA <=> Eriodictyol chalcone + 4 CoA + 3 CO2 (R07988, EC 2.3.1.74). Catalysed by chalcone synthase: 133860107, 133860108, 133872611.
p-Coumaroyl-CoA => p-Coumaroyl quinic acid. p-Coumaroyl-CoA + Quinate <=> CoA + p-Coumaroyl quinic acid (R07432, EC 2.3.1.133). Catalysed by shikimate O-hydroxycinnamoyltransferase: 133862284, 133863607, 133869723, 133870302, 133873302, 133873734, 133873761, 133873934, 133879411, 133879791, 133880689.
p-Coumaroyl quinic acid => Chlorogenate. p-Coumaroyl quinic acid + [Reduced NADPH---hemoprotein reductase] + Oxygen <=> Chlorogenate + [Oxidized NADPH---hemoprotein reductase] + H2O (R04342, EC 1.14.14.96). Catalysed by 5-O-(4-coumaroyl)-D-quinate 3'-monooxygenase: 133872607, 133872661, 133872710, 133873575, 133874013.
Chlorogenate => Caffeoyl-CoA. Caffeoyl-CoA + Quinate <=> CoA + Chlorogenate (R01945, EC 2.3.1.133). Catalysed by shikimate O-hydroxycinnamoyltransferase: 133862284, 133863607, 133869723, 133870302, 133873302, 133873734, 133873761, 133873934, 133879411, 133879791, 133880689.
Dihydro-4-coumaroyl-CoA => Phloretin. Dihydro-4-coumaroyl-CoA + 3 Malonyl-CoA <=> Phloretin + 4 CoA + 3 CO2 (R12117, EC 2.3.1.74). Catalysed by chalcone synthase: 133860107, 133860108, 133872611.
Phloretin => Phlorizin. UDP-glucose + Phloretin <=> UDP + Phlorizin (R12088, EC 2.4.1.357). Catalysed by phlorizin synthase: 133857390, 133870535, 133870598, 133870756, 133870853, 133871374, 133872017.
Butein <=> Butin (R07995, EC 5.5.1.6). Catalysed by chalcone isomerase: 133863568, 133864793.
Butin => Fustin. Butin + 2-Oxoglutarate + Oxygen <=> Fustin + Succinate + CO2 (R07997, EC 1.14.11.9). Catalysed by naringenin 3-dioxygenase: 133851389.
Fustin => Fisetinidol-4beta-ol. Fisetinidol-4beta-ol + NADP+ <=> Fustin + NADPH + H+ (R07999, EC 1.1.1.219). Catalysed by bifunctional dihydroflavonol 4-reductase/flavanone 4-reductase: 133870740, 133872009.
Liquiritigenin => Garbanzol. Liquiritigenin + 2-Oxoglutarate + Oxygen <=> Garbanzol + Succinate + CO2 (R07996, EC 1.14.11.9). Catalysed by naringenin 3-dioxygenase: 133851389.
Garbanzol => 5-Deoxyleucopelargonidin. 5-Deoxyleucopelargonidin + NADP+ <=> Garbanzol + NADPH + H+ (R07998, EC 1.1.1.219). Catalysed by bifunctional dihydroflavonol 4-reductase/flavanone 4-reductase: 133870740, 133872009.
Garbanzol => Fustin. Garbanzol + [Reduced NADPH---hemoprotein reductase] + Oxygen <=> Fustin + [Oxidized NADPH---hemoprotein reductase] + H2O (R08032, EC 1.14.14.82). Catalysed by flavonoid 3'-monooxygenase: 133875135.
Liquiritigenin => Butin. Liquiritigenin + [Reduced NADPH---hemoprotein reductase] + Oxygen <=> Butin + [Oxidized NADPH---hemoprotein reductase] + H2O (R08002, EC 1.14.14.82). Catalysed by flavonoid 3'-monooxygenase: 133875135.
Liquiritigenin => 7,4'-Dihydroxyflavone. Liquiritigenin + [Reduced NADPH---hemoprotein reductase] + Oxygen <=> 7,4'-Dihydroxyflavone + [Oxidized NADPH---hemoprotein reductase] + 2 H2O (R12277, EC 1.14.19.76). Catalysed by flavone synthase II: 133878474.
Cinnamoyl-CoA => Pinocembrin chalcone. Cinnamoyl-CoA + 3 Malonyl-CoA <=> Pinocembrin chalcone + 4 CoA + 3 CO2 (R07987, EC 2.3.1.74). Catalysed by chalcone synthase: 133860107, 133860108, 133872611.
Pinocembrin chalcone <=> Pinocembrin (R07990, EC 5.5.1.6). Catalysed by chalcone isomerase: 133863568, 133864793.
Pinocembrin => Pinobanksin. Pinocembrin + 2-Oxoglutarate + Oxygen <=> Pinobanksin + Succinate + CO2 (R07993, EC 1.14.11.9). Catalysed by naringenin 3-dioxygenase: 133851389.
Pinobanksin => Galangin. Pinobanksin + 2-Oxoglutarate + Oxygen <=> Galangin + Succinate + CO2 + H2O (R08082, EC 1.14.20.6). Catalysed by flavonol synthase: 133851676, 133852540, 133858023.
Cinnamoyl-CoA => p-Coumaroyl-CoA. Cinnamoyl-CoA + [Reduced NADPH---hemoprotein reductase] + Oxygen <=> p-Coumaroyl-CoA + [Oxidized NADPH---hemoprotein reductase] + H2O (R08815, EC 1.14.14.91). Catalysed by trans-cinnamate 4-monooxygenase: 133866414, 133878400.

The pathway described above: Flavonoid biosynthesis - Alnus glutinosa (common alder)
KEGG pathway aglu00941
Class: Metabolism > Biosynthesis of other secondary metabolites

[Modules complete in this genome]
Flavanone biosynthesis, phenylalanine => naringenin (M00137)
Flavonoid biosynthesis, naringenin => pelargonidin (M00138)
